Pantothenate and CoA biosynthesis - Flavobacteriaceae bacterium AU392
KEGG pathway fbq00770
Organism: Flavobacteriaceae bacterium AU392 (Prokaryotes > Bacteria > Bacteroidota > unclassified Flavobacteriaceae)
Projected from a reference pathway through KEGG orthologs, so not all of it need apply to this organism.
Class: Metabolism > Metabolism of cofactors and vitamins

Coenzyme A biosynthesis, pantothenate => CoA (module M00120, complete in this genome):
(1) Pantothenate => D-4'-Phosphopantothenate. ATP + Pantothenate <=> ADP + D-4'-Phosphopantothenate (R03018, EC 2.7.1.33). Catalysed by type III pantothenate kinase: D1817_14260.
(2) D-4'-Phosphopantothenate => (R)-4'-Phosphopantothenoyl-L-cysteine. CTP + D-4'-Phosphopantothenate + L-Cysteine <=> CMP + Diphosphate + (R)-4'-Phosphopantothenoyl-L-cysteine (R04231, EC 6.3.2.5). Catalysed by phosphopantothenoylcysteine decarboxylase / phosphopantothenate---cysteine ligase: coaBC (D1817_11840).
(3) (R)-4'-Phosphopantothenoyl-L-cysteine => Pantetheine 4'-phosphate. (R)-4'-Phosphopantothenoyl-L-cysteine <=> Pantetheine 4'-phosphate + CO2 (R03269, EC 4.1.1.36). Catalysed by phosphopantothenoylcysteine decarboxylase / phosphopantothenate---cysteine ligase: coaBC.
(4) Pantetheine 4'-phosphate <=> Dephospho-CoA. ATP + Pantetheine 4'-phosphate <=> Diphosphate + Dephospho-CoA (R03035, EC 2.7.7.3). Catalysed by pantetheine-phosphate adenylyltransferase: D1817_13510.
(5) Dephospho-CoA => CoA. ATP + Dephospho-CoA <=> ADP + CoA (R00130, EC 2.7.1.24). Catalysed by dephospho-CoA kinase: D1817_11805.

Pantothenate biosynthesis, valine/L-aspartate => pantothenate (module M00119, partly present):
(1) L-Valine <=> 3-Methyl-2-oxobutanoic acid. L-Valine + 2-Oxoglutarate <=> 3-Methyl-2-oxobutanoic acid + L-Glutamate (R01214, EC 2.6.1.42). Catalysed by branched-chain amino acid aminotransferase: D1817_04545, D1817_05565, D1817_07505, D1817_13560.
(2) 3-Methyl-2-oxobutanoic acid => 2-Dehydropantoate. 5,10-Methylenetetrahydrofolate + 3-Methyl-2-oxobutanoic acid + H2O <=> Tetrahydrofolate + 2-Dehydropantoate (R01226, EC 2.1.2.11). Catalysed by 3-methyl-2-oxobutanoate hydroxymethyltransferase: panB (D1817_08150).
(3) 2-Dehydropantoate <=> (R)-Pantoate. Reaction R02472. No gene is listed for this step.
(4) New starting compound: L-Aspartate => beta-Alanine. L-Aspartate <=> beta-Alanine + CO2 (R00489, EC 4.1.1.11). Catalysed by aspartate 1-decarboxylase: D1817_02585.
(5) (R)-Pantoate + beta-Alanine => Pantothenate. ATP + (R)-Pantoate + beta-Alanine <=> AMP + Diphosphate + Pantothenate (R02473, EC 6.3.2.1). Catalysed by pantoate--beta-alanine ligase: D1817_02580.

Further reactions:
- 3-Aminopropanal => beta-Alanine. 3-Aminopropanal + NAD+ + H2O <=> beta-Alanine + NADH + H+ (R00904, EC 1.2.1.3). Catalysed by aldehyde dehydrogenase (NAD+): D1817_08140.
- Acyl-carrier protein => Pantetheine 4'-phosphate + Apo-[acyl-carrier protein]. Acyl-carrier protein + H2O <=> Pantetheine 4'-phosphate + Apo-[acyl-carrier protein] (R01623, EC 3.1.4.14). Catalysed by acyl carrier protein phosphodiesterase: D1817_11415.
- Pyruvate => (S)-2-Acetolactate. (S)-2-Acetolactate + CO2 <=> 2 Pyruvate (R00226, EC 2.2.1.6). Catalysed by acetolactate synthase I/II/III large subunit: ilvB (D1817_14745); acetolactate synthase I/III small subunit: ilvN (D1817_14740).
- (S)-2-Acetolactate => (R)-2,3-Dihydroxy-3-methylbutanoate. (R)-2,3-Dihydroxy-3-methylbutanoate + NADP+ <=> (S)-2-Acetolactate + NADPH + H+ (R04439, EC 1.1.1.86). Catalysed by ketol-acid reductoisomerase: D1817_14735.
- (R)-2,3-Dihydroxy-3-methylbutanoate => 3-Methyl-2-oxobutanoic acid. (R)-2,3-Dihydroxy-3-methylbutanoate <=> 3-Methyl-2-oxobutanoic acid + H2O (R04441, EC 4.2.1.9). Catalysed by dihydroxy-acid dehydratase: ilvD (D1817_14750).
- Pantetheine => Pantetheine 4'-phosphate. ATP + Pantetheine <=> ADP + Pantetheine 4'-phosphate (R02971, EC 2.7.1.33). Catalysed by type III pantothenate kinase: D1817_14260.
- N-((R)-Pantothenoyl)-L-cysteine => (R)-4'-Phosphopantothenoyl-L-cysteine. ATP + N-((R)-Pantothenoyl)-L-cysteine <=> ADP + (R)-4'-Phosphopantothenoyl-L-cysteine (R04391, EC 2.7.1.33). Catalysed by type III pantothenate kinase: D1817_14260.

Modules complete in this genome:
- Valine/isoleucine biosynthesis, pyruvate => valine / 2-oxobutanoate => isoleucine (M00019)
- Coenzyme A biosynthesis, pantothenate => CoA (M00120)
